Ether lipid metabolism - Serratia inhibens
KEGG pathway sply00565
Organism: Serratia inhibens (Prokaryotes > Bacteria > Enterobacteria > Serratia)
Projected from a reference pathway through KEGG orthologs, so not all of it need apply to this organism.
Class: Metabolism > Lipid metabolism

## Reactions
- O-1-Alk-1-enyl-2-acyl-sn-glycero-3-phosphoethanolamine => 1-(1-Alkenyl)-sn-glycero-3-phosphoethanolamine. O-1-Alk-1-enyl-2-acyl-sn-glycero-3-phosphoethanolamine + H2O <=> 1-(1-Alkenyl)-sn-glycero-3-phosphoethanolamine + Carboxylate (R07379, EC 3.1.1.4). Catalysed by phospholipase A1/A2: pldA (Q5A_000850).
- O-1-Alk-1-enyl-2-acyl-sn-glycero-3-phosphoethanolamine => 1-Alkenyl-2-acylglycerol. O-1-Alk-1-enyl-2-acyl-sn-glycero-3-phosphoethanolamine + H2O <=> 1-Alkenyl-2-acylglycerol + Ethanolamine phosphate (R07381, EC 3.1.4.3). Catalysed by phospholipase C: plcN_2 (Q5A_021980).
- 1-Radyl-2-acyl-sn-glycero-3-phosphocholine => 1-Organyl-2-lyso-sn-glycero-3-phosphocholine. 1-Radyl-2-acyl-sn-glycero-3-phosphocholine + H2O <=> 1-Organyl-2-lyso-sn-glycero-3-phosphocholine + Carboxylate (R07387, EC 3.1.1.4). Catalysed by phospholipase A1/A2: pldA.
